Organism: Triticum aestivum
Source: MapMan bin assignment (PLAZA 5.0)

Subgroup 1 (37):
LOC123067260, LOC123081753, LOC123083933, LOC123088038, LOC123088151, LOC123089933, LOC123093521, LOC123094355, LOC123094356, LOC123095050, LOC123096602, LOC123098189, LOC123098616, LOC123098798, LOC123099482, LOC123099485, LOC123099486, LOC123102938, LOC123111100, LOC123114480, LOC123120094, LOC123123894, LOC123135936, LOC123138834, LOC123145816,
LOC123150605, LOC123151445, LOC123160064, LOC123164761, LOC123167304, TraesCS1A03G0953400, TraesCS1D03G0929300, TraesCS4A03G0690500, TraesCS4A03G0690700, TraesCS4A03G0691100, TraesCS4A03G0691500, TraesCS4B03G0105500

Subgroup 2 (57):
LOC123045078, LOC123045513, LOC123045880, LOC123045998, LOC123046334, LOC123052917, LOC123053363, LOC123054191, LOC123056948, LOC123056955, LOC123058477, LOC123061781, LOC123067546, LOC123074662, LOC123076298, LOC123080745, LOC123080767, LOC123083761, LOC123085355, LOC123086616, LOC123090147, LOC123091367, LOC123092689, LOC123095819, LOC123096336,
LOC123096951, LOC123097357, LOC123097365, LOC123097373, LOC123097988, LOC123103656, LOC123105127, LOC123111870, LOC123121435, LOC123127912, LOC123128541, LOC123137720, LOC123138415, LOC123145004, LOC123145669, LOC123147779, LOC123159458, LOC123160512, LOC123160522, LOC123160535, LOC123160556, LOC123188880, LOC123189268, LOC123190081, TraesCS1A03G0892400,
TraesCS1B03G1045600, TraesCS1D03G0867700, TraesCS3B03G0745400, TraesCS3B03G0745600, TraesCS3D03G0599400, TraesCS4A03G0705900, TraesCS4B03G0089500

Subgroup 3 (25):
- LOC123155993 (serine/threonine-protein kinase BLUS1)
- LOC123188534 (serine/threonine-protein kinase svkA)
- LOC123113359 (serine/threonine-protein kinase pak-1)
- LOC123116125 (serine/threonine-protein kinase BLUS1)
- LOC123141334 (serine/threonine-protein kinase BLUS1)
- LOC542939 (STE20/SPS1-related proline-alanine-rich protein kinase)
- LOC123094084 (serine/threonine-protein kinase BLUS1)
- LOC123164249 (serine/threonine-protein kinase BLUS1)
- LOC123150762 (serine/threonine-protein kinase BLUS1)
- LOC123139006 (serine/threonine-protein kinase BLUS1)
- LOC123124376 (STE20/SPS1-related proline-alanine-rich protein kinase)
- LOC123181344 (STE20/SPS1-related proline-alanine-rich protein kinase)
- LOC123130468 (serine/threonine-protein kinase BLUS1)
- TraesCS4B03G1010300
- TraesCS6A03G0908900
- LOC123107004 (serine/threonine-protein kinase BLUS1-like)
- TraesCS5A03G0937100
- LOC123133957 (serine/threonine-protein kinase BLUS1)
- LOC123122870 (mitogen-activated protein kinase kinase kinase kinase 2)
- LOC123052582 (serine/threonine-protein kinase svkA)
- LOC123131172 (serine/threonine-protein kinase fray2)
- LOC123124754 (serine/threonine-protein kinase BLUS1)
- LOC123145866 (serine/threonine-protein kinase BLUS1)
- LOC123044723 (serine/threonine-protein kinase svkA)
- LOC123106209 (germinal center kinase 3)

Subgroup 4 (18):
- LOC123044408 (probable serine/threonine-protein kinase WNK5)
- LOC123044470 (probable serine/threonine-protein kinase WNK1)
- LOC123052271 (probable serine/threonine-protein kinase WNK5)
- LOC123052330 (probable serine/threonine-protein kinase WNK1)
- LOC123103168 (probable serine/threonine-protein kinase WNK8)
- LOC123103911 (probable serine/threonine-protein kinase WNK2)
- LOC123104556 (probable serine/threonine-protein kinase WNK9)
- LOC123111359 (probable serine/threonine-protein kinase WNK8)
- LOC123112829 (probable serine/threonine-protein kinase WNK9)
- LOC123122318 (probable serine/threonine-protein kinase WNK9)
- LOC123127977 (probable serine/threonine-protein kinase WNK4)
- LOC123137651 (probable serine/threonine-protein kinase WNK4)
- LOC123145074 (probable serine/threonine-protein kinase WNK4)
- LOC123179904 (probable serine/threonine-protein kinase WNK2)
- LOC123186170 (probable serine/threonine-protein kinase WNK2)
- LOC123188132 (probable serine/threonine-protein kinase WNK5)
- LOC123188177 (probable serine/threonine-protein kinase WNK1)
- LOC543087 (probable serine/threonine-protein kinase WNK8)

MapMan bin: Protein modification > phosphorylation > STE protein kinase superfamily
Identifier: 18.4.2
Parent bin: Protein modification > phosphorylation
Child terms with annotated genes: Protein modification > phosphorylation > STE protein kinase superfamily > protein kinase (MAPKK) (37); Protein modification > phosphorylation > STE protein kinase superfamily > protein kinase (MAP3K-MEKK) (57); Protein modification > phosphorylation > STE protein kinase superfamily > protein kinase (MAP4K) (25); Protein modification > phosphorylation > STE protein kinase superfamily > protein kinase (MAP3K-WNK) (18)
